Bacterial cellulose biosynthesis in Methylobacterium nodulans ORS 2060

Class: Glycan metabolism. Proteins placed by automatic annotation (unreviewed entries).

Member: cellulose synthase (UDP-forming) (EC 2.4.1.12). Genes: Mnod_3741 (B8IRA8)
  [(1->4)-beta-D-glucosyl](n) + UDP-alpha-D-glucose = [(1->4)-beta-D-glucosyl](n+1) + UDP + H(+) [RHEA:19929]
Other members. Genes: Mnod_3740 (B8IRA7)
